beta-Lactam resistance - Fervidobacterium islandicum
KEGG pathway fia01501
Organism: Fervidobacterium islandicum (Prokaryotes > Bacteria > Thermotogota > Fervidobacterium)
The steps and any description are KEGG's general ones. This genome's genes are matched to them by orthology.
Class: Human Diseases > Drug resistance: antimicrobial

The beta-lactam antibiotics are the most widely used group of antibiotics, which exert their effect by interfering with the structural crosslinking of peptidoglycans in bacterial cell walls. Over the past decades, a rapid increase in the number of beta-lactam-resistant clinical isolates is observed. Bacterial resistance to beta-lactam antibiotics can be achieved by any of the following strategies: producing inactivating enzymes called beta-lactamases, altering the beta-lactam targets of penicillin-binding proteins (PBPs), reducing transport of beta-lactams into the periplasmic space via changes in porins, and using the mechanisms for exclusion of beta-lactams by way of efflux pumps. Resistance may result from intrinsic properties of organisms, through gene mutations, and through plasmid- and transposon-specified genes.

[Interactions and regulation (reference wiring, genes placed by orthology)]
- beta-Lactam antibiotics inhibits NA23_05640 [mrcA], NA23_07200 [mrdA] and NA23_10415 [ftsI].

[Genes]
- nagZ (NA23_05120): beta-N-acetylhexosaminidase [K01207; EC 3.2.1.52]
- NA23_05640: transglycosylase domain-containing protein [K05366; EC 2.4.99.28, 3.4.16.4]
- NA23_07200: peptidoglycan glycosyltransferase [K05515; EC 3.4.16.4]
- NA23_10415: penicillin-binding protein 2 [K03587; EC 3.4.16.4]
